Organism: Fusarium austroafricanum. Proteins placed by automatic annotation (unreviewed entries).

Member: galactokinase (EC 2.7.1.6). Genes: F53441_2851 (A0A8H4P2J4)
  alpha-D-galactose + ATP = alpha-D-galactose 1-phosphate + ADP + H(+) [RHEA:13553]
Member: UDP-glucose--hexose-1-phosphate uridylyltransferase (EC 2.7.7.12). Genes: F53441_9160 (A0A8H4NVS5)
  alpha-D-galactose 1-phosphate + UDP-alpha-D-glucose = alpha-D-glucose 1-phosphate + UDP-alpha-D-galactose [RHEA:13989]
Member: UDP-glucose 4-epimerase (EC 5.1.3.2). Genes: F53441_3964 (A0A8H4KPG2)
  UDP-alpha-D-glucose = UDP-alpha-D-galactose [RHEA:22168]

Pathway: galactose metabolism (carbohydrate metabolism) in Fusarium austroafricanum.
